Protein biosynthesis > ribosome biogenesis > small ribosomal subunit (SSU) > SSU proteome > component RPS19
Chara braunii, MapMan bin assignment (PLAZA 5.0)

Identifier: 17.1.3.1.21
Parent bin: Protein biosynthesis > ribosome biogenesis > small ribosomal subunit (SSU) > SSU proteome

Genes assigned to this bin (1):
- CBR_g21828
